EMBL GEMs Chlamydia muridarum str Nigg: Exchange and demand reactions
Organism: Chlamydia muridarum str Nigg
107 reactions.

Boundary reactions, extracellular space, both ways: H2O; H+; L-Leucine; 4-Aminobenzoate; L-Alanine; 4-Hydroxy-L-threonine; Chloride; 4-Aminobutanoate; Acetoacetate; Acetaldehyde; Acetate; Phosphate; Adenosine; Ammonium; Adenine; Agmatine; 2-Oxoglutarate; L-Malate; L-Asparagine; D-Alanine; Glycine; L-Threonine; L-Arginine; Cys-Gly; Maltose; D Arabinose; Fe3+; L-Lysine; Ornithine; L-Aspartate; Potassium; Methanol; Butyrate (n-C4:0); Benzoate; Calcium; Citrate; Magnesium; Mn2+; Co2+; Zinc; Succinate; Formate; Oxalate; CO2; Coenzyme A; Cu2+; O2; L-Glutamate; D-Serine; Ethanolamine; Ethanol; H2; Formaldehyde; Fe2+; Folate; D-Fructose; Fumarate; D-Glucose 1-phosphate; Sn-Glycero-3-phosphoethanolamine; Glycerophosphoglycerol; Alpha-D-Galactose 1-phosphate; D-Galactose; D-Glucuronate; Glycerol 3-phosphate; D-Glyceraldehyde; Glycolate; Glycerol; Guanine; Hydrogen sulfide; Protoheme; L-Histidine; 4-Hydroxyphenylacetate; Hypoxanthine; Indole 3 acetaldehyde; L-Isoleucine; KDO(2)-lipid IV(A); KDO(2)-lipid (A); D-Mannose 1-phosphate; Two linked disacharide pentapeptide murein units (uncrosslinked, middle of chain); Two disacharide linked murein units, pentapeptide crosslinked tetrapeptide (A2pm->D-ala) (middle of chain); Three linked disacharide pentapeptide murein units (uncrosslinked, middle of chain); Three disacharide linked murein units (pentapeptide crosslinked tetrapeptide (A2pm->D-ala) tetrapeptide corsslinked tetrapeptide (A2pm->D-ala)) (middle of chain); Two disacharide linked murein units, tetrapeptide corsslinked tetrapeptide (A2pm->D-ala) (middle of chain); Three disacharide linked murein units (tetrapeptide crosslinked tetrapeptide (A2pm->D-ala) & tetrapeptide corsslinked tetrapeptide (A2pm->D-ala)) (middle of chain); Two linked disacharide pentapeptide and tetrapeptide murein units (uncrosslinked, middle of chain); Two linked disacharide tetrapeptide murein units (uncrosslinked, middle of chain); Two linked disacharide tetrapeptide and tripeptide murein units (uncrosslinked, middle of chain); Two linked disacharide pentapeptide and tripeptide murein units (uncrosslinked, middle of chain); L-Methionine; Methanesulfonate; NMN; Nitrite; Nitrate; Phthiocerol dimycocerosate A (Mtb); Propionate (n-C3:0); L-Prolinylglycine; Pyruvate; Sulfate; L-Tryptophan; L-Tyrosine; L-Valine; Sulfur; Thiamin; Thymine; Toluene; Uracil.
Boundary reactions, cytosol, leaves the system: 5'-deoxyribose.